Hexose metabolism in Thomasclavelia cocleata

Class: Carbohydrate metabolism. Proteins placed by automatic annotation (unreviewed entries).

Member: aldose 1-epimerase (EC 5.1.3.3). Genes: SAMN04489758_13614 (A0A1I0GUC6)
  alpha-D-glucose = beta-D-glucose [RHEA:10264]
